One subsystem of Path2Models BMID000000140833, a genome-scale metabolic model of Populus trichocarpa: 9 reactions and 8 genes.
The model assigns no subsystems; reactions are grouped by the KEGG pathway of their KEGG reaction, so a group may be only a fragment of its pathway. Arrows are two-way because the pipeline did not curate directions.

1. ATP:pyridoxal 5'-phosphotransferase, EC 2.7.1.35
   H(+) + pyridoxamine 5'-phosphate(1-) + ADP ⇌ ATP + pyridoxaminium(1+)  (intracellular)
   Genes: POPTR_756072

2. pyridoxamine-5'-phosphate phosphohydrolase, EC 3.1.3.74
   H2O + pyridoxamine 5'-phosphate(1-) ⇌ pyridoxaminium(1+) + phosphate  (intracellular)
   Genes: POPTR_756072

3. ATP:pyridoxine 5'-phosphotransferase, EC 2.7.1.-, 2.7.1.35
   H(+) + pyridoxine 5'-phosphate(2-) + ADP ⇌ ATP + pyridoxine  (intracellular)
   Genes: POPTR_756072

4. pyridoxine-5'-phosphate phosphohydrolase, EC 3.1.3.74
   H2O + pyridoxine 5'-phosphate(2-) ⇌ pyridoxine + phosphate  (intracellular)
   Genes: POPTR_756072

5. O-Phospho-4-hydroxy-L-threonine phospho-lyase (adding water), EC 4.2.3.1
   H2O + 4-(phosphonooxy)-L-threonine ⇌ 4-hydroxy-L-threonine + phosphate  (intracellular)
   Genes: POPTR_1113710 or POPTR_288926

6. O-Phospho-4-hydroxy-L-threonine:2-oxoglutarate aminotransferase, EC 2.6.1.52
   2-oxoglutarate + 4-(phosphonooxy)-L-threonine ⇌ (R)-3-hydroxy-2-oxo-4-(phosphonatoooxy)butanoate + L-glutamate  (intracellular)
   Genes: POPTR_1077772

7. Pyridoxal 5-phosphate synthase, EC 4.3.3.6
   H(+) + pyridoxal 5'-phosphate + 3 H2O + L-glutamate + phosphate ⇌ D-ribulose 5-phosphate(2-) + L-glutamine zwitterion + D-glyceraldehyde 3-phosphate  (intracellular)
   Genes: POPTR_723560 or POPTR_548840 or POPTR_560912 or POPTR_576973

8. ATP:pyridoxal 5'-phosphotransferase, EC 2.7.1.35
   H(+) + pyridoxal 5'-phosphate + ADP ⇌ ATP + pyridoxal  (intracellular)
   Genes: POPTR_756072

9. pyridoxal-5'-phosphate phosphohydrolase, EC 3.1.3.74
   pyridoxal + phosphate ⇌ pyridoxal 5'-phosphate + H2O  (intracellular)
   Genes: POPTR_756072

Subsystem: Vitamin B6 metabolism